A KEGG organism pathway
Organism: Halalkalicoccus jeotgali (Prokaryotes > Archaea > Methanobacteriota > Halalkalicoccus)
Projected from a reference pathway through KEGG orthologs, so not all of it need apply to this organism.

Reaction sequence 1:
(1) 3-Methyl-2-oxobutanoic acid => 2-Dehydropantoate. 5,10-Methylenetetrahydrofolate + 3-Methyl-2-oxobutanoic acid + H2O <=> Tetrahydrofolate + 2-Dehydropantoate (R01226, EC 2.1.2.11). Catalysed by 3-methyl-2-oxobutanoate hydroxymethyltransferase: panB (HacjB3_07390).
(2) 2-Dehydropantoate <=> (R)-Pantoate. (R)-Pantoate + NADP+ <=> 2-Dehydropantoate + NADPH + H+ (R02472, EC 1.1.1.169). Catalysed by 2-dehydropantoate 2-reductase: HacjB3_00580, HacjB3_17528.
(3) (R)-Pantoate => (R)-4-Phosphopantoate. ATP + (R)-Pantoate <=> ADP + (R)-4-Phosphopantoate (R09378, EC 2.7.1.169). Catalysed by pantoate kinase: HacjB3_12995.
(4) (R)-4-Phosphopantoate => D-4'-Phosphopantothenate. ATP + (R)-4-Phosphopantoate + beta-Alanine <=> AMP + Diphosphate + D-4'-Phosphopantothenate (R09379, EC 6.3.2.36). Catalysed by 4-phosphopantoate---beta-alanine ligase: HacjB3_12990.
(5) D-4'-Phosphopantothenate => (R)-4'-Phosphopantothenoyl-L-cysteine. CTP + D-4'-Phosphopantothenate + L-Cysteine <=> CMP + Diphosphate + (R)-4'-Phosphopantothenoyl-L-cysteine (R04231, EC 6.3.2.5). Catalysed by phosphopantothenoylcysteine decarboxylase / phosphopantothenate---cysteine ligase: HacjB3_11935.
(6) (R)-4'-Phosphopantothenoyl-L-cysteine => Pantetheine 4'-phosphate. (R)-4'-Phosphopantothenoyl-L-cysteine <=> Pantetheine 4'-phosphate + CO2 (R03269, EC 4.1.1.36). Catalysed by phosphopantothenoylcysteine decarboxylase / phosphopantothenate---cysteine ligase: HacjB3_11935.
(7) Pantetheine 4'-phosphate <=> Dephospho-CoA. ATP + Pantetheine 4'-phosphate <=> Diphosphate + Dephospho-CoA (R03035, EC 2.7.7.3). Catalysed by pantetheine-phosphate adenylyltransferase: HacjB3_07810.
(8) Dephospho-CoA => CoA. GTP + Dephospho-CoA <=> GDP + CoA (R12608, EC 2.7.1.237). Catalysed by GTP-dependent dephospho-CoA kinase: HacjB3_03895.

Reaction sequence 2 (genes listed for only part of it):
(1) L-Valine <=> 3-Methyl-2-oxobutanoic acid. L-Valine + 2-Oxoglutarate <=> 3-Methyl-2-oxobutanoic acid + L-Glutamate (R01214, EC 2.6.1.42). Catalysed by branched-chain amino acid aminotransferase: HacjB3_01980.
(2) 3-Methyl-2-oxobutanoic acid => 2-Dehydropantoate. Reaction R01226 (panB), as in step 1 of reaction sequence 1.
(3) 2-Dehydropantoate <=> (R)-Pantoate. Reaction R02472 (HacjB3_00580, HacjB3_17528), as in step 2 of reaction sequence 1.
(4) New starting compound: L-Aspartate => beta-Alanine. L-Aspartate <=> beta-Alanine + CO2 (R00489, EC 4.1.1.11). Catalysed by tyrosine decarboxylase / aspartate 1-decarboxylase: HacjB3_13125.
(5) (R)-Pantoate + beta-Alanine => Pantothenate. Reaction R02473. No gene is listed for this step.

Further reactions:
3-Aminopropanal => beta-Alanine. 3-Aminopropanal + NAD+ + H2O <=> beta-Alanine + NADH + H+ (R00904, EC 1.2.1.3). Catalysed by aldehyde dehydrogenase (NAD+): HacjB3_10575, HacjB3_11375, HacjB3_17563.
Pyruvate => (S)-2-Acetolactate. (S)-2-Acetolactate + CO2 <=> 2 Pyruvate (R00226, EC 2.2.1.6). Catalysed by acetolactate synthase I/II/III large subunit: HacjB3_07995, HacjB3_09755, HacjB3_10550; acetolactate synthase I/III small subunit: HacjB3_10545.
(S)-2-Acetolactate => (R)-2,3-Dihydroxy-3-methylbutanoate. (R)-2,3-Dihydroxy-3-methylbutanoate + NADP+ <=> (S)-2-Acetolactate + NADPH + H+ (R04439, EC 1.1.1.86). Catalysed by ketol-acid reductoisomerase: HacjB3_05845, HacjB3_10540.
(R)-2,3-Dihydroxy-3-methylbutanoate => 3-Methyl-2-oxobutanoic acid. (R)-2,3-Dihydroxy-3-methylbutanoate <=> 3-Methyl-2-oxobutanoic acid + H2O (R04441, EC 4.2.1.9). Catalysed by dihydroxy-acid dehydratase: HacjB3_05810.
5,6-Dihydrouracil => 3-Ureidopropionate. 5,6-Dihydrouracil + H2O <=> 3-Ureidopropionate (R02269, EC 3.5.2.2). Catalysed by dihydropyrimidinase: HacjB3_16081.
3-Ureidopropionate => beta-Alanine. 3-Ureidopropionate + H2O <=> beta-Alanine + CO2 + Ammonia (R00905, EC 3.5.1.6). Catalysed by beta-ureidopropionase / N-carbamoyl-L-amino-acid hydrolase: HacjB3_10115, HacjB3_16071, HacjB3_18448.

This pathway is Pantothenate and CoA biosynthesis - Halalkalicoccus jeotgali.
KEGG pathway hje00770
Class: Metabolism > Metabolism of cofactors and vitamins

Modules complete in this genome:
Valine/isoleucine biosynthesis, pyruvate => valine / 2-oxobutanoate => isoleucine (M00019)
Coenzyme A biosynthesis, archaea, 2-oxoisovalerate => 4-phosphopantoate => CoA (M00914)
